One subsystem of 2780086.3 (emmamglass/ProbioticsAndWomensHealth), a genome-scale metabolic model of Sandaracinobacteroides hominis: 48 reactions and 43 genes.
The model file names no subsystems; reactions are grouped by the subsystem or pathway that their identifiers have in BiGG, VMH, KEGG or MetaCyc, so a group may be only a fragment of its pathway.
Gene identifiers with a prefix, such as sfa:Sfla_2548, appear to be sequence matches in KEGG and can belong to other species.

1. 5-Methylcytosine aminohydrolase, EC 3.5.4.1
   5-Methylcytosine + H2O + H+ ⇌ Thymine + NH3  (cytosol)
   Genes: sfa:Sfla_2548

2. Cytosine aminohydrolase, EC 3.5.4.1
   Cytosine + H2O + H+ → Uracil + NH3  (cytosol)
   Genes: sfa:Sfla_2548

3. 5'-Nucleotidase (Dcmp), EC 3.1.3.-, 3.1.3.5
   dCMP + H2O → Deoxycytidine + Phosphate  (cytosol)
   Genes: gee:GM3708_2048 or sand:H3309_14725 or apt:APA01_24010 or vpd:VAPA_1c35900

4. Deoxycytidine aminohydrolase, EC 3.5.4.14, 3.5.4.5
   H2O + H+ + Deoxycytidine ⇌ NH3 + Deoxyuridine  (cytosol)
   Genes: dau:Daud_2046

5. ATP:deoxyuridine 5'-phosphotransferase, EC 2.7.1.21
   ATP + Deoxyuridine ⇌ ADP + H+ + dUMP  (cytosol)
   Genes: sya:A6768_02940

6. 5'-Nucleotidase (Dump), EC 3.1.3.5
   dUMP + H2O → Deoxyuridine + Phosphate  (cytosol)
   Genes: gee:GM3708_2048 or sand:H3309_14725 or apt:APA01_24010 or vpd:VAPA_1c35900

7. 5,10-Methylenetetrahydrofolate:dUMP C-methyltransferase, EC 2.1.1.45
   5-10-Methylenetetrahydrofolate + dUMP → dTMP + Dihydrofolate  (cytosol)
   Genes: sand:H3309_10720

8. 5'-nucleotidase (dTMP), EC 3.1.3.35, 3.1.3.5
   dTMP + H2O → Thymidine + Phosphate  (cytosol)
   Genes: gee:GM3708_2048 or sand:H3309_14725 or apt:APA01_24010 or vpd:VAPA_1c35900

9. ATP:thymidine 5'-phosphotransferase, EC 2.7.1.21
   Thymidine + ATP ⇌ dTMP + ADP + H+  (cytosol)
   Genes: sya:A6768_02940

10. Thymidylate Kinase, EC 2.7.4.12, 2.7.4.13, 2.7.4.9
   ATP + H+ + dTMP ⇌ ADP + dTDP  (cytosol)
   Genes: sand:H3309_12210 or fri:FraEuI1c_0317

11. Dtdp Phosphotransferase, EC 2.7.4.6
   dTDP + ATP ⇌ ADP + TTP  (cytosol)
   Genes: nre:BES08_05525

12. ATP:dUMP phosphotransferase, EC 2.7.4.4, 2.7.4.9
   ATP + H+ + dUMP ⇌ ADP + dUDP  (cytosol)
   Genes: sand:H3309_12210 or fri:FraEuI1c_0317

13. 2'-Deoxyuridine 5'-diphosphate:oxidized-thioredoxin, EC 1.17.4.1
   UDP + trdrd ⇌ dUDP + H2O + trdox  (cytosol)
   Genes: sand:H3309_11575 or sand:H3309_11560

14. Dudp Phosphotransferase, EC 2.7.4.6
   ATP + dUDP ⇌ ADP + dUTP  (cytosol)
   Genes: nre:BES08_05525

15. Dutp Pyrophosphatase, EC 3.6.1.19, 3.6.1.23
   dUTP + H2O → PPi + 2 H+ + dUMP  (cytosol)
   Genes: gct:GC56T3_0826 or sphm:G432_15300 or bfw:B5J99_15145

16. Dctp Deaminase, EC 3.5.4.13
   dCTP + H2O + H+ ⇌ NH3 + dUTP  (cytosol)
   Genes: skr:BRX40_07575

17. Thioredoxin Reductase (Nadph), EC 1.6.4.5, 1.8.1.9
   trdox + NADPH + H+ ⇌ trdrd + NADP  (cytosol)
   Genes: tsm:ASU32_13775 or rhq:IM25_04255 or hlr:HALLA_16110 or vdi:Vdis_2117 or tfa:BW733_11380 or sand:H3309_16060 or smal:SMALA_2227

18. 2'-Deoxycytidine diphosphate:oxidized-thioredoxin 2'-oxidoreductase, EC 1.17.4.1
   CDP + trdrd ⇌ dCDP + H2O + trdox  (cytosol)
   Genes: sand:H3309_11575 or sand:H3309_11560

19. Dcdp Phosphotransferase, EC 2.7.4.6
   ATP + dCDP ⇌ ADP + dCTP  (cytosol)
   Genes: nre:BES08_05525

20. Cytidylate Kinase, EC 2.7.4.14, 2.7.4.25
   ATP + H+ + dCMP ⇌ ADP + dCDP  (cytosol)
   Genes: sand:H3309_10810

21. 2',3'-Cyclic UMP 3'-nucleotidohydrolase, EC 3.1.4.16
   2',3'-Cyclic UMP + H2O ⇌ 3'-UMP + H+  (cytosol)
   Genes: gee:GM3708_2048

22. 3'-nucleotidase (3'-UMP), EC 3.1.3.6
   H2O + 3'-UMP → Phosphate + Uridine  (cytosol)
   Genes: gee:GM3708_2048

23. Cytidine Deaminase, EC 3.5.4.5
   H2O + H+ + Cytidine ⇌ NH3 + Uridine  (cytosol)
   Genes: dau:Daud_2046

24. Cytidine-5'-Monophosphate Phosphohydrolase, EC 3.1.3.5, 3.1.3.91
   CMP + H2O → Cytidine + Phosphate  (cytosol)
   Genes: gee:GM3708_2048 or sand:H3309_14725 or apt:APA01_24010 or vpd:VAPA_1c35900

25. 2',3'-Cyclic CMP 3'-nucleotidohydrolase, EC 3.1.4.16
   2',3'-Cyclic CMP + H2O ⇌ 3'-CMP + H+  (cytosol)
   Genes: gee:GM3708_2048

26. 3'-nucleotidase (3'-cMP), EC 3.1.3.6
   H2O + 3'-CMP → Phosphate + Cytidine  (cytosol)
   Genes: gee:GM3708_2048

27. CARBPSYN-RXN, EC 6.3.5.5
   H2O + 2 ATP + L-Glutamine + H2CO3 → Carbamoylphosphate + 2 ADP + Phosphate + L-Glutamate + 2 H+  (cytosol)
   Genes: sand:H3309_08870 or haxi:HAALTHF_04080n or sand:H3309_08840

28. ASPCARBTRANS-RXN, EC 2.1.3.2
   L-Aspartate + Carbamoylphosphate → Phosphate + H+ + N-Carbamoyl-L-aspartate  (cytosol)
   Genes: sand:H3309_10910

29. Dihydroorotase, EC 3.5.2.3
   N-Carbamoyl-L-aspartate + H+ ⇌ H2O + S-Dihydroorotate  (cytosol)
   Genes: sand:H3309_10905 or sand:H3309_15855 or neh:E3E11_05825

30. (S)-dihydroorotate:quinone oxidoreductase, EC 1.3.5.2
   S-Dihydroorotate + Chinone ⇌ Orotate + Quinol  (cytosol)
   Genes: sand:H3309_00225

31. OPRT, EC 2.4.2.10
   PPi + H+ + Orotidylic acid ⇌ PRPP + Orotate  (cytosol)
   Genes: swi:Swit_3874

32. Beta-ureidopropionase, EC 3.5.1.6
   3-Ureidopropanoate + H2O + 2 H+ → CO2 + NH3 + beta-Alanine  (cytosol)
   Genes: sesp:BN6_75380

33. 3-Ureidoisobutyrate amidohydrolase, EC 3.5.1.6
   3-Ureidoisobutyrate + H2O + 2 H+ → L-3-Amino-isobutyrate + CO2 + NH3  (cytosol)
   Genes: sesp:BN6_75380

34. ODCase, EC 4.1.1.23
   Orotidylic acid + H+ → CO2 + UMP  (cytosol)
   Genes: sand:H3309_15440

35. Ump Kinase, EC 2.7.4.14, 2.7.4.22, 2.7.4.4
   UMP + ATP + H+ ⇌ UDP + ADP  (cytosol)
   Genes: sand:H3309_05925 or sand:H3309_10810

36. Rxnqt-4150, EC 3.1.3.5
   H2O + UMP → Uridine + Phosphate  (cytosol)
   Genes: gee:GM3708_2048 or sand:H3309_14725 or apt:APA01_24010 or vpd:VAPA_1c35900

37. Udpglucose Pyrophosphohydrolase, EC 3.6.1.45, 3.6.1.8, 3.6.1.9
   H2O + UDP-glucose → 2 H+ + Glucose-1-phosphate + UMP  (cytosol)
   Genes: sand:H3309_07540

38. ATP:UDP phosphotransferase, EC 2.7.4.6
   ATP + UDP ⇌ ADP + UTP  (cytosol)
   Genes: nre:BES08_05525

39. CTP synthase, EC 6.3.4.2
   UTP + H2O + ATP + L-Glutamine → ADP + Phosphate + L-Glutamate + CTP + 2 H+  (cytosol)
   Genes: hhm:BN341_18130 or span:AWL63_13800

40. Ctp Diphosphohydrolase (Diphosphate-Forming), EC 3.6.1.-, 3.6.1.65, 3.6.1.8
   CTP + H2O → PPi + CMP + 2 H+  (cytosol)
   Genes: sand:H3309_07540

41. CTP aminohydrolase, EC 3.5.4.13
   H2O + CTP + H+ ⇌ NH3 + UTP  (cytosol)
   Genes: skr:BRX40_07575

42. Utp:Ammonia Ligase (Adp-Forming), EC 6.3.4.2
   ATP + NH3 + UTP → ADP + Phosphate + CTP + 2 H+  (cytosol)
   Genes: hhm:BN341_18130 or span:AWL63_13800

43. ATP:CDP phosphotransferase, EC 2.7.4.6
   ATP + CDP ⇌ ADP + CTP  (cytosol)
   Genes: nre:BES08_05525

44. Uridine triphosphate pyrophosphohydrolase, EC 3.6.1.19, 3.6.1.8
   H2O + UTP → PPi + 2 H+ + UMP  (cytosol)
   Genes: sand:H3309_07540

45. Atp:2'-Deoxy-5-Hydroxymethylcytidine-5'-Diphosphate Phosphotransferase, EC 2.7.4.6
   2'-Deoxy-5-hydroxymethylcytidine-5'-diphosphate + ATP ⇌ 2'-Deoxy-5-hydroxymethylcytidine-5'-triphosphate + ADP  (cytosol)
   Genes: nre:BES08_05525

46. P1,P4-Bis(5'-Uridyl)-Tetraphosphate Uridylohydrolase, EC 3.6.1.17
   UppppU + H2O → UTP + H+ + UMP  (cytosol)
   Genes: cpau:EHF44_10220 or bme:BMEI0941

47. Cytidylate Kinase, EC 2.7.4.14, 2.7.4.25
   ATP + CMP + H+ ⇌ ADP + CDP  (cytosol)
   Genes: sand:H3309_10810

48. 3-Hydroxypropionate:Nadp+ Oxidoreductase, EC 1.1.1.-, 1.1.1.298
   Hydracrylic acid + NADP ⇌ NADPH + H+ + 3-Oxopropanoate  (cytosol)
   Genes: sand:H3309_08060

Genes: tsm:ASU32_13775, rhq:IM25_04255, hlr:HALLA_16110, vdi:Vdis_2117, tfa:BW733_11380, sand:H3309_16060, smal:SMALA_2227, sand:H3309_05925, sand:H3309_10810, sfa:Sfla_2548, sand:H3309_00225, sand:H3309_10905, sand:H3309_15855, neh:E3E11_05825, gee:GM3708_2048, sand:H3309_14725, apt:APA01_24010, vpd:VAPA_1c35900, hhm:BN341_18130, span:AWL63_13800, dau:Daud_2046, sand:H3309_08870, haxi:HAALTHF_04080n, sand:H3309_08840, sesp:BN6_75380, sand:H3309_15440, sand:H3309_11575, sand:H3309_11560, gct:GC56T3_0826, sphm:G432_15300, bfw:B5J99_15145, sand:H3309_07540, skr:BRX40_07575, sya:A6768_02940, nre:BES08_05525, cpau:EHF44_10220, bme:BMEI0941, sand:H3309_10910, sand:H3309_10720, sand:H3309_12210, fri:FraEuI1c_0317, sand:H3309_08060, swi:Swit_3874

Subsystem: Pyrimidine metabolism